One subsystem of EMBL GEMs Bacillus enclensis SGD 1123, a genome-scale metabolic model of Bacillus enclensis SGD 1123: 3 reactions and 4 genes.
The model file names no subsystems; reactions are grouped by the subsystem or pathway that their identifiers have in BiGG, VMH, KEGG or MetaCyc, so a group may be only a fragment of its pathway.

reaction | equation | compartment | EC | gene rule | PMID
Fatty acid  CoA ligase  hexadecanoate | ATP + CoA + Hexadecanoate (n-C16:0) => AMP + Palmitoyl-CoA (n-C16:0CoA) + Diphosphate | cytosol | 6.2.1.3 | WP_058297924.1 or WP_058298077.1 or WP_058298198.1 or WP_058298217.1 | -
Fatty acid  CoA ligase  hexadecenoate | ATP + CoA + Hexadecenoate (n-C16:1) => AMP + Hexadecenoyl-CoA (n-C16:1CoA) + Diphosphate | cytosol | - | WP_058297924.1 or WP_058298077.1 or WP_058298198.1 | -
Fatty acid  CoA ligase  octadecenoate | ATP + CoA + Octadecenoate (n-C18:1) => AMP + Octadecenoyl-CoA (n-C18:1CoA) + Diphosphate | cytosol | - | WP_058297924.1 or WP_058298077.1 or WP_058298198.1 | -

Genes: WP_058297924.1, WP_058298077.1, WP_058298198.1, WP_058298217.1

Subsystem: Fatty acid activation